# Protein translocation > chloroplast > thylakoid membrane Tat translocation system > component HCF106

Organism: Davidia involucrata
Source: MapMan bin assignment (PLAZA 5.0)

Genes assigned to this bin (1):
- Dinv35232

Identifier: 23.1.6.3
Parent bin: Protein translocation > chloroplast > thylakoid membrane Tat translocation system
